Organism: Malus domestica
Source: MapMan bin assignment (PLAZA 5.0)

Genes assigned to this bin (14):
MD02G1014300, MD02G1114200, MD05G1139000, MD05G1139300, MD06G1006700, MD08G1140800, MD09G1287100, MD10G1141800, MD13G1147300, MD15G1117700, MD15G1160600, MD15G1229800, MD16G1145700, MD16G1155800

MapMan bin: RNA biosynthesis > transcriptional regulation > phosphatase-type transcription factor (DBP)
Identifier: 15.5.36
Parent bin: RNA biosynthesis > transcriptional regulation
